Organism: Mus musculus (translated from human by orthology)
Evidence: text mining, prediction, high-throughput screens or automatic expansion of pathway diagrams; not curated as such by hand

Text-mined or predicted regulation:
1. Neurod1 (Neurogenic differentiation factor 1) induces transcription of [this gene product] [ExTRI; PMID 17924961, 8816493]
2. [this gene product] ([this gene product]) induces transcription of [this gene product] [ExTRI; PMID 8816493]
3. Neurog3 (Neurogenin-3) induces transcription of [this gene product] [ExTRI, GEREDB; PMID 17924961]
4. Transcription factors without a cited paper, each regulates transcription of [this gene product]: Ctbp2, Suz12 [ENCODE-proximal]; Egr1, Ets1, Tfap2c, Znf263 [PAZAR, DoRothEA confidence D]; Pcgf2 [ReMap, DoRothEA confidence D]

Target: Neurod2
Identifier: Q62414
Protein name: Neurogenic differentiation factor 2